Arginine biosynthesis - Corynebacterium anserum
KEGG pathway cans00220
Organism: Corynebacterium anserum (Prokaryotes > Bacteria > Actinomycetota > Corynebacterium)
Genes are placed on KEGG's reference pathway by orthology. The organism may not use every step.
Class: Metabolism > Amino acid metabolism

Ornithine biosynthesis, glutamate => ornithine (module M00028, complete in this genome)
1. L-Glutamate => N-Acetyl-L-glutamate. Acetyl-CoA + L-Glutamate <=> CoA + N-Acetyl-L-glutamate (R00259, EC 2.3.1.1). Catalysed by glutamate N-acetyltransferase / amino-acid N-acetyltransferase: argJ (GP473_03890); N-acetylglutamate synthase: GP473_01285.
2. N-Acetyl-L-glutamate => N-Acetyl-L-glutamate 5-phosphate. ATP + N-Acetyl-L-glutamate <=> ADP + N-Acetyl-L-glutamate 5-phosphate (R02649, EC 2.7.2.8). Catalysed by acetylglutamate kinase: argB (GP473_03895).
3. N-Acetyl-L-glutamate 5-phosphate => N-Acetyl-L-glutamate 5-semialdehyde. N-Acetyl-L-glutamate 5-semialdehyde + Orthophosphate + NADP+ <=> N-Acetyl-L-glutamate 5-phosphate + NADPH + H+ (R03443, EC 1.2.1.38). Catalysed by N-acetyl-gamma-glutamyl-phosphate reductase: GP473_03885.
4. N-Acetyl-L-glutamate 5-semialdehyde => N-Acetylornithine. N-Acetylornithine + 2-Oxoglutarate <=> N-Acetyl-L-glutamate 5-semialdehyde + L-Glutamate (R02283, EC 2.6.1.11). Catalysed by acetylornithine/N-succinyldiaminopimelate aminotransferase: GP473_03900.
5. N-Acetylornithine <=> L-Ornithine. N-Acetylornithine + L-Glutamate <=> L-Ornithine + N-Acetyl-L-glutamate (R02282, EC 2.3.1.35). Catalysed by glutamate N-acetyltransferase / amino-acid N-acetyltransferase: argJ.

Arginine biosynthesis, ornithine => arginine (module M00844, complete in this genome)
1. Carbamoyl phosphate + L-Ornithine => L-Citrulline. Carbamoyl phosphate + L-Ornithine <=> Orthophosphate + L-Citrulline (R01398, EC 2.1.3.3). Catalysed by ornithine carbamoyltransferase: argF (GP473_03905).
2. L-Citrulline + L-Aspartate => N-(L-Arginino)succinate. ATP + L-Citrulline + L-Aspartate <=> AMP + Diphosphate + N-(L-Arginino)succinate (R01954, EC 6.3.4.5). Catalysed by argininosuccinate synthase: GP473_03915.
3. N-(L-Arginino)succinate => L-Arginine + Fumarate. N-(L-Arginino)succinate <=> Fumarate + L-Arginine (R01086, EC 4.3.2.1). Catalysed by argininosuccinate lyase: argH (GP473_03920).

Ornithine-ammonia cycle (module M00978, partly present)
1. Ammonia => L-Glutamine. ATP + L-Glutamate + Ammonia <=> ADP + Orthophosphate + L-Glutamine (R00253, EC 6.3.1.2). Catalysed by glutamine synthetase: glnA (GP473_03130), glnA (GP473_03210).
2. L-Glutamine => Carbamoyl phosphate. 2 ATP + L-Glutamine + HCO3- + H2O <=> 2 ADP + Orthophosphate + L-Glutamate + Carbamoyl phosphate (R00575, EC 6.3.5.5). Catalysed by carbamoyl-phosphate synthase large subunit: carB (GP473_04660); carbamoyl-phosphate synthase small subunit: carA (GP473_04665).
3. Carbamoyl phosphate => L-Citrulline. Reaction R01398 (argF), as in step 1 of module M00844.
4. L-Citrulline => N-(L-Arginino)succinate. Reaction R01954 (GP473_03915), as in step 2 of module M00844.
5. N-(L-Arginino)succinate => L-Arginine. Reaction R01086 (argH), as in step 3 of module M00844.
6. L-Arginine => CO2 + Ammonia. Reaction R13308. No gene is listed for this step.

Further reactions
  L-Glutamate <=> Ammonia. L-Glutamate + NADP+ + H2O <=> 2-Oxoglutarate + Ammonia + NADPH + H+ (R00248, EC 1.4.1.4). Catalysed by glutamate dehydrogenase (NADP+): GP473_05520.
  L-Glutamine => Ammonia. L-Glutamine + H2O <=> L-Glutamate + Ammonia (R00256, EC 3.5.1.2, 6.3.5.5). Catalysed by carbamoyl-phosphate synthase large subunit: carB; carbamoyl-phosphate synthase small subunit: carA; phosphoribosylformylglycinamidine synthase subunit PurQ / glutaminase: purQ (GP473_01735).
  Urea => Ammonia + HCO3-. Urea + 2 H2O <=> HCO3- + 2 Ammonia (R13420, EC 3.5.1.5). Catalysed by urease subunit gamma: GP473_08460.
  2-Oxoglutarate => L-Glutamate. L-Alanine + 2-Oxoglutarate <=> Pyruvate + L-Glutamate (R00258, EC 2.6.1.2). Catalysed by alanine-synthesizing transaminase: GP473_00800.

Modules complete in this genome
  Ornithine biosynthesis, glutamate => ornithine (M00028)
  Arginine biosynthesis, ornithine => arginine (M00844)
